Organism: Spirodela polyrhiza
Source: MapMan bin assignment (MapMan store resource 545)

Phytosiderophore biosynthesis (3):
spipo18g0015300, spipo3g0024100, spipo3g0024200

Iron-mobilizing coumarin biosynthesis (2):
spipo13g0015500, spipo26g0021000

MapMan bin: Nutrient uptake > transition metal homeostasis > uptake systems > chelation-based strategy
Identifier: 25.4.1.2
Parent bin: Nutrient uptake > transition metal homeostasis > uptake systems
Child terms with annotated genes: Nutrient uptake > transition metal homeostasis > uptake systems > chelation-based strategy > phytosiderophore biosynthesis (3); Nutrient uptake > transition metal homeostasis > uptake systems > chelation-based strategy > iron-mobilizing coumarin biosynthesis (2)
